MapMan bin: Coenzyme metabolism > chlorophyll metabolism > chlorophyll homeostasis > regulatory factor (BCM)
Species: Musa acuminata
Database: MapMan bin assignment (PLAZA 5.0)
Identifier: 7.13.3.1
Parent bin: Coenzyme metabolism > chlorophyll metabolism > chlorophyll homeostasis

Genes assigned to this bin (2):
- Ma11_g00020
- Ma11_g21590
